Unassigned in Citrobacter freundii ERR2221339
Subsystem of AGORA2 Citrobacter freundii ERR2221339, a genome-scale metabolic model of Citrobacter freundii ERR2221339, version 2.01. It holds 5 reactions and 3 genes.

1. Propanoate:CoA ligase (AMP-forming) irreversible
   ATP + proton + Propionate → Propinol adenylate + Diphosphate  (cytosol)
   Genes: ERR2221339.contigs.RAST.CDS.478

2. Propinol Adenylate:Coa Ligase (AMP-Forming) Ec:6.2.1.17 Ec:6.2.1.1
   Propinol adenylate + Coenzyme A ⇌ AMP + proton + Propanoyl-CoA  (cytosol)
   Genes: ERR2221339.contigs.RAST.CDS.478

3. ATP:(R)-Glycerate 3-Phosphotransferase Ec:2.7.1.31
   ATP + D-glycerate → 3-Phospho-D-glycerate + ADP + proton  (cytosol)
   Genes: ERR2221339.contigs.RAST.CDS.2471

4. Isocitrate:NADP+ Oxidoreductase (Decarboxylating) Ec:1.1.1.42
   Isocitrate + Nicotinamide adenine dinucleotide phosphate ⇌ oxalatosuccinate(3-) + proton + Nicotinamide adenine dinucleotide phosphate - reduced  (cytosol)
   Genes: ERR2221339.contigs.RAST.CDS.950

5. Oxalosuccinate:NADP+ Oxidoreductase (Decarboxylating) Ec:1.1.1.42
   oxalatosuccinate(3-) + proton → 2-Oxoglutarate + Carbon dioxide  (cytosol)
   Genes: ERR2221339.contigs.RAST.CDS.950

Genes: ERR2221339.contigs.RAST.CDS.950, ERR2221339.contigs.RAST.CDS.478, ERR2221339.contigs.RAST.CDS.2471